Organism: Porphyridium purpureum. Proteins placed by automatic annotation (unreviewed entries).

Sub-pathway: CTP from cytidine
Step 1 of 3: uridine/cytidine kinase (EC 2.7.1.48). Genes: FVE85_0951 (A0A5J4Z227)
  cytidine + ATP = CMP + ADP + H(+) [RHEA:24674]
  uridine + ATP = UMP + ADP + H(+) [RHEA:16825]

Pathway: CTP biosynthesis via salvage pathway (pyrimidine metabolism) in Porphyridium purpureum.
